Minicystis-rosea (paromita98/RECONSTRUCTION-OF-GENOME-SCALE-METABOLIC-MODEL): UDP-N-acetyl-alpha-D-mannosaminouronate biosynthesis
Organism: Minicystis rosea
3 reactions and 1 gene.

1. UDP-N-acetyl-D-glucosamine 2-epimerase (rxn00292_c0), EC 5.1.3.14
   H2O + UDP-N-acetylglucosamine -> UDP + N-Acetyl-D-mannosamine  (cytosol)
   Genes: NZ_CP016211_1_14647292_14648353

2. UDP-N-acetyl-D-glucosamine 2-epimerase (rxn00297_c0), EC 5.1.3.14
   UDP-N-acetylglucosamine <-> UDP-N-acetyl-D-mannosamine  (cytosol)
   Genes: NZ_CP016211_1_14647292_14648353

3. N-acetyl-D-mannosamine N-acetylmannosaminohydrolase (rxn01953_c0), EC 5.1.3.14
   H2O + UDP-N-acetyl-D-mannosamine -> UDP + N-Acetyl-D-mannosamine  (cytosol)
   Genes: NZ_CP016211_1_14647292_14648353